Organism: Amycolatopsis dendrobii. Proteins placed by automatic annotation (unreviewed entries).

Sub-pathway: (S)-malate from isocitrate
Step 2 of 2: malate synthase (EC 2.3.3.9). Genes: H4281_18915 (A0A7W3ZBV1), aceB (H4281_37580, A0A7W3ZES7)
  glyoxylate + acetyl-CoA + H2O = (S)-malate + CoA + H(+) [RHEA:18181]

Pathway: glyoxylate cycle (carbohydrate metabolism) in Amycolatopsis dendrobii.
